# Protein biosynthesis > ribosome biogenesis > small ribosomal subunit (SSU) > SSU processome > pre-40S ribosomal subunit nuclear assembly > UtpB module

Organism: Eragrostis curvula
Source: MapMan bin assignment (PLAZA 5.0)

Protein biosynthesis > ribosome biogenesis > small ribosomal subunit (SSU) > SSU processome > pre-40S ribosomal subunit nuclear assembly > UtpB module > assembly factor (UTP18) (3):
EJB05_53434 EJB05_40969 EJB05_10478

Protein biosynthesis > ribosome biogenesis > small ribosomal subunit (SSU) > SSU processome > pre-40S ribosomal subunit nuclear assembly > UtpB module > assembly factor (UTP21) (2):
EJB05_41704, EJB05_52276

Protein biosynthesis > ribosome biogenesis > small ribosomal subunit (SSU) > SSU processome > pre-40S ribosomal subunit nuclear assembly > UtpB module > assembly factor (UTP12) (1):
EJB05_07990

Protein biosynthesis > ribosome biogenesis > small ribosomal subunit (SSU) > SSU processome > pre-40S ribosomal subunit nuclear assembly > UtpB module > assembly factor (TOZ) (1):
EJB05_39491

Protein biosynthesis > ribosome biogenesis > small ribosomal subunit (SSU) > SSU processome > pre-40S ribosomal subunit nuclear assembly > UtpB module > assembly factor (PWP2/UTP1) (1):
EJB05_36780

Protein biosynthesis > ribosome biogenesis > small ribosomal subunit (SSU) > SSU processome > pre-40S ribosomal subunit nuclear assembly > UtpB module > assembly factor (UTP6) (1):
EJB05_06203

Identifier: 17.1.3.2.1.3
Parent bin: Protein biosynthesis > ribosome biogenesis > small ribosomal subunit (SSU) > SSU processome > pre-40S ribosomal subunit nuclear assembly
Child terms with annotated genes: Protein biosynthesis > ribosome biogenesis > small ribosomal subunit (SSU) > SSU processome > pre-40S ribosomal subunit nuclear assembly > UtpB module > assembly factor (UTP18) (3); Protein biosynthesis > ribosome biogenesis > small ribosomal subunit (SSU) > SSU processome > pre-40S ribosomal subunit nuclear assembly > UtpB module > assembly factor (UTP21) (2); Protein biosynthesis > ribosome biogenesis > small ribosomal subunit (SSU) > SSU processome > pre-40S ribosomal subunit nuclear assembly > UtpB module > assembly factor (UTP12) (1); Protein biosynthesis > ribosome biogenesis > small ribosomal subunit (SSU) > SSU processome > pre-40S ribosomal subunit nuclear assembly > UtpB module > assembly factor (TOZ) (1); Protein biosynthesis > ribosome biogenesis > small ribosomal subunit (SSU) > SSU processome > pre-40S ribosomal subunit nuclear assembly > UtpB module > assembly factor (PWP2/UTP1) (1); Protein biosynthesis > ribosome biogenesis > small ribosomal subunit (SSU) > SSU processome > pre-40S ribosomal subunit nuclear assembly > UtpB module > assembly factor (UTP6) (1)
